UMP biosynthesis via salvage pathway in Burkholderia latens

Class: Pyrimidine metabolism. Proteins placed by automatic annotation (unreviewed entries).

Sub-pathway: UMP from uracil
Step 1 of 1: uracil phosphoribosyltransferase (EC 2.4.2.9). Genes: upp (F7R21_13330, A0A6H9T0H9)
  UMP + diphosphate = 5-phospho-alpha-D-ribose 1-diphosphate + uracil [RHEA:13017]
